Organism: Mus musculus (translated from human by orthology)

Regulation collected from pathway and interaction resources:
F8 (Coagulation factor VIII) activates [this gene product] [HPRD, Wang; PMID 10521497, 12426309, 9759621]
F2 (Prothrombin) activates [this gene product] [BioGRID, HINT, Wang; PMID 35114109, 35427420]
F7 (Coagulation factor VII) activates [this gene product] [Cui2007, HPRD, SIGNOR, Wang; PMID 11560488, 29880919]
Ggcx (Vitamin K-dependent gamma-carboxylase) activates [this gene product] [HPRD, SIGNOR, Wang; PMID 9538022, 31226734]
Hnf4a (Hepatocyte nuclear factor 4-alpha) acts on [this gene product] [SPIKE; PMID 11159521, 1313796]
Serpinc1 (Antithrombin-III) inhibits [this gene product] [HINT, SIGNOR, SPIKE, Wang; PMID 16619025, 31030036]
Tfpi (Tissue factor pathway inhibitor) inhibits [this gene product] [HPRD, Wang; PMID 12787023, 3422166]
F3 activates [this gene product] [HPRD, Wang; PMID 8702971]
Signalling regulators without a cited paper, each activates [this gene product]: F9 [SPIKE, Wang]; Furin, P4hb [Wang]
Signalling regulators without a cited paper, each inhibits [this gene product]: Zfhx3 [Wang]
Hnf4a (Hepatocyte nuclear factor 4-alpha) induces transcription of [this gene product] [DoRothEA-A, ENCODE-proximal, HOCOMOCO, JASPAR, ORegAnno, PAZAR, DoRothEA confidence A; PMID 11159521, 1313796, 8567696]
Hif1a (Hypoxia-inducible factor 1-alpha) regulates transcription of [this gene product] [HTRIdb; PMID 19828020]
Sp1 induces transcription of [this gene product] [DoRothEA-A, HTRI, HTRIdb, TFactS, TRRD, TRRUST, DoRothEA confidence A; PMID 8567696]
Transcription factors without a cited paper, each induces transcription of [this gene product]: Gata4 [TFactS]
Carboxylation at Glu46 by Ggcx [SIGNOR; PMID 9538022]
Carboxylation at Glu47 by Ggcx [SIGNOR; PMID 9538022]
Carboxylation at Glu54 by Ggcx [SIGNOR; PMID 9538022]
Carboxylation at Glu56 by Ggcx [SIGNOR; PMID 9538022]
Carboxylation at Glu59 by Ggcx [SIGNOR; PMID 9538022]
Carboxylation at Glu60 by Ggcx [SIGNOR; PMID 9538022]
Carboxylation at Glu65 by Ggcx [SIGNOR; PMID 9538022]
Carboxylation at Glu66 by Ggcx [SIGNOR; PMID 9538022]
Carboxylation at Glu69 by Ggcx [SIGNOR; PMID 9538022]
Carboxylation at Glu72 by Ggcx [SIGNOR; PMID 9538022]
Carboxylation at Glu79 by Ggcx [SIGNOR; PMID 9538022]
Binding partners, no direction known: [this gene product] [HINT, HPRD; PMID 10346927, 10779411, 10966741, 11027132, 11342132, 12039587, 12061878, 12437104, 12501180, 12593649, 12834348, 14640539, 15456260, 15771420, 15857135, 15911309, 15952226, 15999990, 16161994, 16529937, 16619025, 16697194, 16730984, 16848746, 16963264, 16982190, 16982192, 17173931, 17338508, 17420122, 17536795, 17555959, 17581239, 17588602, 17588746, 17683371, 17914785, 18053714, 18054228, 18159923, 18424044, 18550370, 18998662, 19101972, 19200624, 19231206, 19541481, 19896847, 19900814, 20006499, 20100660, 20355714, 20650636, 21345673, 21349710, 21349711, 22041058, 22162109, 22190348, 24175584, 29863725, 34077951, 35427420, 36947859, 7045378, 8267636, 8355279, 8663221, 8939944, 9618463, 9733480]; F5 [HINT, HPRD, Wang; PMID 2303476, 35427420]; H1-2 [HPRD, SPIKE; PMID 16169070]; Mgst3 [HPRD, SPIKE; PMID 16169070]; Prkab1 [HPRD, SPIKE; PMID 16169070]; Pros1 [HINT, HPRD; PMID 12490286, 8146182]; Serpina10 [HINT, HPRD; PMID 10460162, 9689066]

Target: F10
Identifier: O88947
Protein name: Coagulation factor X